MapMan bin: Amino acid metabolism > degradation > proline
Species: Hordeum vulgare
Database: MapMan bin assignment (PLAZA 5.0)
Identifier: 4.2.3
Parent bin: Amino acid metabolism > degradation
Child terms with annotated genes: Amino acid metabolism > degradation > proline > proline dehydrogenase (1); Amino acid metabolism > degradation > proline > delta-1-pyrroline-5-carboxylate dehydrogenase (1)

Amino acid metabolism > degradation > proline > proline dehydrogenase (1):
- Horvu_MOREX_1H01G340000

Amino acid metabolism > degradation > proline > delta-1-pyrroline-5-carboxylate dehydrogenase (1):
Horvu_MOREX_1H01G519300
